Sulfur metabolism - Mannheimia haemolytica USDA-ARS-USMARC-183
KEGG pathway mhq00920
Organism: Mannheimia haemolytica USDA-ARS-USMARC-183 (Prokaryotes > Bacteria > other Gammaproteobacteria > Mannheimia)
The steps and any description are KEGG's general ones. This genome's genes are matched to them by orthology.
Class: Metabolism > Energy metabolism

[Cysteine biosynthesis, serine => cysteine (module M00021, complete in this genome)]
1. L-Serine => O-Acetyl-L-serine. L-Serine + Acetyl-CoA <=> O-Acetyl-L-serine + CoA (R00586, EC 2.3.1.30). Catalysed by serine O-acetyltransferase: D650_4350.
2. O-Acetyl-L-serine + Hydrogen sulfide => L-Cysteine. O-Acetyl-L-serine + Hydrogen sulfide <=> L-Cysteine + Acetate (R00897, EC 2.5.1.47). Catalysed by cysteine synthase: cysK (D650_8360).

[Further reactions]
Sulfite <=> Hydrogen sulfide. Hydrogen sulfide + 3 NADP+ + 3 H2O <=> Sulfite + 3 NADPH + 3 H+ (R00858, EC 1.8.1.2). Catalysed by sulfite reductase (NADPH) flavoprotein alpha-component: D650_1690.
3'-Phosphoadenylyl sulfate => Adenylyl sulfate. 3'-Phosphoadenylyl sulfate + H2O <=> Adenylyl sulfate + Orthophosphate (R00508, EC 3.1.3.7). Catalysed by 3'(2'), 5'-bisphosphate nucleotidase: cysQ (D650_4750).
O-Succinyl-L-homoserine + Hydrogen sulfide => Succinate + L-Homocysteine. O-Succinyl-L-homoserine + Hydrogen sulfide <=> L-Homocysteine + Succinate (R01288, EC 2.5.1.48). Catalysed by cystathionine gamma-synthase: D650_11300.
Thiosulfate => Sulfite. Thiosulfate + Cyanide ion <=> Sulfite + Thiocyanate (R01931, EC 2.8.1.1). Catalysed by thiosulfate sulfurtransferase: D650_6980; thiosulfate sulfurtransferase: D650_20150.
Tetrathionate => Thiosulfate. Tetrathionate + 2 e- <=> 2 Thiosulfate (R10150). Catalysed by tetrathionate reductase subunit A: D650_20810; tetrathionate reductase subunit B: D650_20790; tetrathionate reductase subunit C: D650_20800.
L-Homoserine => O-Succinyl-L-homoserine. Succinyl-CoA + L-Homoserine <=> CoA + O-Succinyl-L-homoserine (R01777, EC 2.3.1.46). Catalysed by homoserine O-acetyltransferase/O-succinyltransferase: D650_13700.

[Modules complete in this genome]
Cysteine biosynthesis, serine => cysteine (M00021)
